Pathway: Cyanoamino acid metabolism - Providencia heimbachae
KEGG pathway phei00460
Organism: Providencia heimbachae (Prokaryotes > Bacteria > Enterobacteria > Providencia)
The steps and any description are KEGG's general ones. This genome's genes are matched to them by orthology.
Class: Metabolism > Metabolism of other amino acids

## Reactions
alpha-Aminopropiononitrile => Alanine. alpha-Aminopropiononitrile + 2 H2O <=> Alanine + Ammonia (R03542, EC 3.5.5.1). Catalysed by nitrilase: nitA (NCTC12003_00497).
gamma-Amino-gamma-cyanobutanoate => Glutamate. gamma-Amino-gamma-cyanobutanoate + 2 H2O <=> Glutamate + Ammonia (R01887, EC 3.5.5.1). Catalysed by nitrilase: nitA.
L-Aspartate => L-Asparagine. ATP + L-Aspartate + Ammonia <=> AMP + Diphosphate + L-Asparagine (R00483, EC 6.3.1.1). Catalysed by aspartate--ammonia ligase: asnA (NCTC12003_00066).
L-Asparagine => L-Aspartate. L-Asparagine + H2O <=> L-Aspartate + Ammonia (R00485, EC 3.5.1.1). Catalysed by L-asparaginase: ansA (NCTC12003_01884), ansB (NCTC12003_02770).
3-Cyano-L-alanine => gamma-Glutamyl-beta-cyanoalanine. 3-Cyano-L-alanine + L-Glutamate <=> gamma-Glutamyl-beta-cyanoalanine + H2O (R03970, EC 2.3.2.2). Catalysed by gamma-glutamyltranspeptidase / glutathione hydrolase: ggt (NCTC12003_00717).
3-Aminopropiononitrile => gamma-Glutamyl-beta-aminopropiononitrile. 3-Aminopropiononitrile + L-Glutamate <=> gamma-Glutamyl-beta-aminopropiononitrile + H2O (R03971, EC 2.3.2.2). Catalysed by gamma-glutamyltranspeptidase / glutathione hydrolase: ggt.
Glycine <=> L-Serine. 5,10-Methylenetetrahydrofolate + Glycine + H2O <=> Tetrahydrofolate + L-Serine (R00945, EC 2.1.2.1). Catalysed by glycine hydroxymethyltransferase: glyA (NCTC12003_01435).

## Compounds on the reference map, across all species
Ammonia; Glycine; L-Aspartate; L-Serine; L-Phenylalanine; L-Tyrosine; L-Cysteine; L-Asparagine; L-Valine; Glutamate; L-Isoleucine; Formamide; Mandelonitrile; Prunasin; Hydrogen cyanide; Alanine; Linamarin; 3-Cyano-L-alanine; Acetone cyanohydrin; N-Hydroxy-L-tyrosine; (E)-2-Methylpropanal oxime; (S)-4-Hydroxymandelonitrile; (E)-4-Hydroxyphenylacetaldoxime; Dhurrin; 3-Aminopropiononitrile; gamma-Glutamyl-beta-cyanoalanine; alpha-Aminopropiononitrile; gamma-Amino-gamma-cyanobutanoate; gamma-Glutamyl-beta-aminopropiononitrile; Amygdalin; Lotaustralin; N,N-Dihydroxy-L-tyrosine; Phenylacetonitrile; (Z)-Phenylacetaldehyde oxime; (2R)-2-Hydroxy-2-methylbutanenitrile; (E)-2-Methylbutanal oxime; N-Hydroxy-L-phenylalanine; (E)-Phenylacetaldoxime; N,N-Dihydroxy-L-phenylalanine; N-Hydroxy-L-isoleucine; N,N-Dihydroxy-L-isoleucine; (Z)-2-Methylbutanal oxime; N-Hydroxy-L-valine; N,N-Dihydroxy-L-valine; (Z)-2-Methylpropanal oxime

## Related pathways
Alanine, aspartate and glutamate metabolism; Glycine, serine and threonine metabolism; Cysteine and methionine metabolism; Valine, leucine and isoleucine biosynthesis; Tyrosine metabolism; Phenylalanine metabolism; beta-Alanine metabolism; Selenocompound metabolism; D-Amino acid metabolism; Glutathione metabolism; Nitrogen metabolism
